One subsystem of AGORA2 Bacteroides helcogenes P 36 108, a genome-scale metabolic model of Bacteroides helcogenes P 36 108, version 2.01: 8 reactions and 11 genes.

1. Alanine dehydrogenase (EC 1.4.1.1)
   L-alanine + H2O + NAD+ ⇌ H+ + NADH + Ammonium + Pyruvate  (cytosol)
   Genes: BACHE_RS09900
   MetaNetX MNXR81648

2. Alanine Racemase, EC 5.1.1.1
   L-alanine ⇌ D-alanine  (cytosol)
   Genes: BACHE_RS06635
   Rhea 20252; KEGG R00401; MetaNetX MNXR95693

3. D-alanine--D-alanine ligase (EC 6.3.2.4)
   2 D-alanine + ATP → ADP + D-Alanyl-D-alanine + H+ + phosphate  (cytosol)
   MetaNetX MNXR614

4. Argininosuccinate Synthase, EC 6.3.4.5
   L-aspartate + ATP + L-citrulline → AMP + N(omega)-(L-Arginino)succinate + H+ + Diphosphate  (cytosol)
   Genes: BACHE_RS01470
   Rhea 10935; KEGG R01954; MetaNetX MNXR95949

5. Argininosuccinate Lyase, EC 4.3.2.1
   N(omega)-(L-Arginino)succinate ⇌ L-arginine + Fumarate  (cytosol)
   Genes: BACHE_RS01665
   Rhea 24023; KEGG R01086; MetaNetX MNXR95948

6. Asparagine Synthase (Glutamine-Hydrolysing), EC 6.3.5.4
   L-aspartate + ATP + L-glutamine + H2O → AMP + L-asparagine + L-glutamate + H+ + Diphosphate  (cytosol)
   Genes: BACHE_RS10410
   Rhea 12231; KEGG R00578; MetaNetX MNXR96059

7. Aspartate Transaminase, EC 2.6.1.1
   2-Oxoglutarate + L-aspartate ⇌ L-glutamate + Oxaloacetate  (cytosol)
   Genes: BACHE_RS12870 or BACHE_RS12445 or BACHE_RS01125 or BACHE_RS10365 or BACHE_RS00375
   Rhea 21827; KEGG R00355; MetaNetX MNXR96079

8. asparagine synthetase, EC 6.3.1.1
   L-aspartate + ATP + Ammonium → AMP + L-asparagine + H+ + Diphosphate  (cytosol)
   Genes: BACHE_RS16510
   MetaNetX MNXR81756

Genes: BACHE_RS09900, BACHE_RS06635, BACHE_RS01665, BACHE_RS01470, BACHE_RS10410, BACHE_RS16510, BACHE_RS12870, BACHE_RS12445, BACHE_RS01125, BACHE_RS10365, BACHE_RS00375

Subsystem: Alanine and aspartate metabolism